L-threonine degradation via oxydo-reductase pathway in Albidovulum inexpectatum

Class: Amino-acid degradation. Proteins placed by automatic annotation (unreviewed entries).

Sub-pathway: glycine from L-threonine
Step 2 of 2: glycine C-acetyltransferase (EC 2.3.1.29). Genes: kbl (LV82_01865, A0A2S5JG84)
  glycine + acetyl-CoA = (2S)-2-amino-3-oxobutanoate + CoA [RHEA:20736]
